EMBL GEMs Occidentia massiliensis Os18: Fatty Acid Metabolism
Organism: Occidentia massiliensis Os18
6 reactions and 1 gene.
The model file names no subsystems; reactions are grouped by the subsystem or pathway that their identifiers have in BiGG, VMH, KEGG or MetaCyc, so a group may be only a fragment of its pathway.

1. Palmitoyl CoA desaturase  n C160CoA   n C161CoA (DESAT16), EC 1.14.19.1
   H+ + Nicotinamide adenine dinucleotide phosphate - reduced + O2 + Palmitoyl-CoA (n-C16:0CoA) => 2 H2O + Hexadecenoyl-CoA (n-C16:1CoA) + Nicotinamide adenine dinucleotide phosphate  (cytosol)
   Genes: WP_019230646.1

2. Stearoyl CoA desaturase  n C180CoA   n C181CoA (DESAT18), EC 1.14.19.1
   H+ + Nicotinamide adenine dinucleotide phosphate - reduced + O2 + Stearoyl-CoA (n-C18:0CoA) => 2 H2O + Nicotinamide adenine dinucleotide phosphate + Octadecenoyl-CoA (n-C18:1CoA)  (cytosol)
   Genes: WP_019230646.1

3. FAO10
   ATP + 9 Coenzyme A + 7 Flavin adenine dinucleotide oxidized + 8 H2O + 8 Nicotinamide adenine dinucleotide + Octadecenoate (n-C18:1) => 9 Acetyl-CoA + AMP + 7 Flavin adenine dinucleotide reduced + 8 H+ + 8 Nicotinamide adenine dinucleotide - reduced + Diphosphate  (cytosol)

4. FAO11
   ATP + 8 Coenzyme A + 6 Flavin adenine dinucleotide oxidized + 7 H2O + Hexadecenoate (n-C16:1) + 7 Nicotinamide adenine dinucleotide => 8 Acetyl-CoA + AMP + 6 Flavin adenine dinucleotide reduced + 7 H+ + 7 Nicotinamide adenine dinucleotide - reduced + Diphosphate  (cytosol)

5. PLIPA1E160, EC 3.1.1.32
   H2O + Phosphatidylethanolamine (dihexadecanoyl, n-C16:0) => 2-Acyl-sn-glycero-3-phosphoethanolamine (n-C16:0) + H+ + Hexadecanoate (n-C16:0)  (cytosol)

6. PLIPA1E180, EC 3.1.1.32
   H2O + Phosphatidylethanolamine (dioctadecanoyl, n-C18:0) => 2-Acyl-sn-glycero-3-phosphoethanolamine (n-C18:0) + H+ + Octadecanoate (n-C18:0)  (cytosol)